Pathway: Arginine biosynthesis - Microbacterium wangchenii
KEGG pathway mwa00220
Organism: Microbacterium wangchenii (Prokaryotes > Bacteria > Actinomycetota > Microbacterium)
Derived from the reference map by orthology, which does not show that the pathway is active here.
Class: Metabolism > Amino acid metabolism

Ornithine biosynthesis, glutamate => ornithine (module M00028, complete in this genome):
Step 1: L-Glutamate => N-Acetyl-L-glutamate. Acetyl-CoA + L-Glutamate <=> CoA + N-Acetyl-L-glutamate (R00259, EC 2.3.1.1). Catalysed by amino-acid N-acetyltransferase: E4K62_01275; glutamate N-acetyltransferase / amino-acid N-acetyltransferase: argJ (E4K62_06335).
Step 2: N-Acetyl-L-glutamate => N-Acetyl-L-glutamate 5-phosphate. ATP + N-Acetyl-L-glutamate <=> ADP + N-Acetyl-L-glutamate 5-phosphate (R02649, EC 2.7.2.8). Catalysed by acetylglutamate kinase: argB (E4K62_06340).
Step 3: N-Acetyl-L-glutamate 5-phosphate => N-Acetyl-L-glutamate 5-semialdehyde. N-Acetyl-L-glutamate 5-semialdehyde + Orthophosphate + NADP+ <=> N-Acetyl-L-glutamate 5-phosphate + NADPH + H+ (R03443, EC 1.2.1.38). Catalysed by N-acetyl-gamma-glutamyl-phosphate reductase: E4K62_06330.
Step 4: N-Acetyl-L-glutamate 5-semialdehyde => N-Acetylornithine. N-Acetylornithine + 2-Oxoglutarate <=> N-Acetyl-L-glutamate 5-semialdehyde + L-Glutamate (R02283, EC 2.6.1.11). Catalysed by acetylornithine/N-succinyldiaminopimelate aminotransferase: E4K62_06345.
Step 5: N-Acetylornithine => L-Ornithine. N-Acetylornithine + H2O <=> Acetate + L-Ornithine (R00669, EC 3.5.1.16). Catalysed by acetylornithine deacetylase: E4K62_16680. Alternatively: N-Acetylornithine + L-Glutamate <=> L-Ornithine + N-Acetyl-L-glutamate (R02282, EC 2.3.1.35). Catalysed by glutamate N-acetyltransferase / amino-acid N-acetyltransferase: argJ.

Ornithine-ammonia cycle (module M00978, complete in this genome):
Step 1: Ammonia => L-Glutamine. ATP + L-Glutamate + Ammonia <=> ADP + Orthophosphate + L-Glutamine (R00253, EC 6.3.1.2). Catalysed by glutamine synthetase: glnA (E4K62_09085), E4K62_09200.
Step 2: L-Glutamine => Carbamoyl phosphate. 2 ATP + L-Glutamine + HCO3- + H2O <=> 2 ADP + Orthophosphate + L-Glutamate + Carbamoyl phosphate (R00575, EC 6.3.5.5). Catalysed by carbamoyl-phosphate synthase large subunit: carB (E4K62_08615); carbamoyl-phosphate synthase small subunit: carA (E4K62_08620).
Step 3: Carbamoyl phosphate => L-Citrulline. Carbamoyl phosphate + L-Ornithine <=> Orthophosphate + L-Citrulline (R01398, EC 2.1.3.3). Catalysed by ornithine carbamoyltransferase: argF (E4K62_06350).
Step 4: L-Citrulline => N-(L-Arginino)succinate. ATP + L-Citrulline + L-Aspartate <=> AMP + Diphosphate + N-(L-Arginino)succinate (R01954, EC 6.3.4.5). Catalysed by argininosuccinate synthase: argG (E4K62_00265).
Step 5: N-(L-Arginino)succinate => L-Arginine. N-(L-Arginino)succinate <=> Fumarate + L-Arginine (R01086, EC 4.3.2.1). Catalysed by argininosuccinate lyase: argH (E4K62_06360).
Step 6: L-Arginine => CO2 + Ammonia. L-Arginine + 2 H2O <=> L-Ornithine + CO2 + 2 Ammonia (R13308, EC 3.5.3.27). Catalysed by arginine dihydrolase: E4K62_16815.

Further reactions:
  N-Acetyl-L-citrulline => L-Citrulline. N-Acetyl-L-citrulline + H2O <=> Acetate + L-Citrulline (R09107, EC 3.5.1.16). Catalysed by acetylornithine deacetylase: E4K62_16680.
  L-Arginine => L-Ornithine + Urea. L-Arginine + H2O <=> L-Ornithine + Urea (R00551, EC 3.5.3.1). Catalysed by arginase: E4K62_05375, E4K62_17195.
  L-Glutamate <=> Ammonia. L-Glutamate + NADP+ + H2O <=> 2-Oxoglutarate + Ammonia + NADPH + H+ (R00248, EC 1.4.1.4). Catalysed by glutamate dehydrogenase (NADP+): E4K62_08060.
  L-Glutamine => Ammonia. L-Glutamine + H2O <=> L-Glutamate + Ammonia (R00256, EC 3.5.1.2, 6.3.5.5). Catalysed by glutaminase: glsA (E4K62_05490); carbamoyl-phosphate synthase large subunit: carB; carbamoyl-phosphate synthase small subunit: carA; phosphoribosylformylglycinamidine synthase subunit PurQ / glutaminase: purQ (E4K62_00585).
  2-Oxoglutarate => L-Glutamate. L-Alanine + 2-Oxoglutarate <=> Pyruvate + L-Glutamate (R00258, EC 2.6.1.2). Catalysed by alanine-synthesizing transaminase: E4K62_05145.
  2-Oxoglutarate => L-Glutamate. L-Aspartate + 2-Oxoglutarate <=> Oxaloacetate + L-Glutamate (R00355, EC 2.6.1.1). Catalysed by aspartate aminotransferase: E4K62_14345.

Modules complete in this genome:
  Ornithine biosynthesis, glutamate => ornithine (M00028)
  Arginine biosynthesis, ornithine => arginine (M00844)
  Ornithine-ammonia cycle (M00978)
